# Other glycan degradation - Streptomyces cavourensis
KEGG pathway scav00511
Organism: Streptomyces cavourensis (Prokaryotes > Bacteria > Actinomycetota > Streptomyces)
The steps and any description are KEGG's general ones. This genome's genes are matched to them by orthology.
Class: Metabolism > Glycan biosynthesis and metabolism

## Genes
CVT27_11275: beta-N-acetylhexosaminidase [K12373; EC 3.2.1.52]
CVT27_21475: beta-N-acetylglucosaminidase [K12373; EC 3.2.1.52]
CVT27_28175: beta-hexosaminidase [K12373; EC 3.2.1.52]
CVT27_27650: alpha-L-fucosidase [K01206; EC 3.2.1.51]
CVT27_00195: glycosyl hydrolase [K01201; EC 3.2.1.45]
